One subsystem of EMBL GEMs Hymenobacter gelipurpurascens DSM 11116, a genome-scale metabolic model of Hymenobacter gelipurpurascens DSM 11116: 19 reactions and 24 genes.
The model file names no subsystems; reactions are grouped by the subsystem or pathway that their identifiers have in BiGG, VMH, KEGG or MetaCyc, so a group may be only a fragment of its pathway.

reaction | equation | compartment | EC | gene rule | PMID
3-deoxy-D-arabino-heptulosonate 7-phosphate synthetase | D-Erythrose 4-phosphate + H2O + Phosphoenolpyruvate -> 2-Dehydro-3-deoxy-D-arabino-heptonate 7-phosphate + Phosphate | cytosol | 2.5.1.54 | WP_088842656.1 or WP_088844829.1 | -
3-dehydroquinate synthase | 2-Dehydro-3-deoxy-D-arabino-heptonate 7-phosphate -> 3-Dehydroquinate + Phosphate | cytosol | 4.2.3.4 | WP_088843207.1 or WP_088844589.1 | -
3-dehydroquinate dehydratase, irreversible | 3-Dehydroquinate -> 3-Dehydroshikimate + H2O | cytosol | 4.2.1.10 | WP_088842329.1 | -
Shikimate dehydrogenase | 3-Dehydroshikimate + H+ + Nicotinamide adenine dinucleotide phosphate - reduced <-> Nicotinamide adenine dinucleotide phosphate + Shikimate | cytosol | 1.1.1.282 | WP_088844334.1 | -
Shikimate kinase | ATP + Shikimate -> ADP + H+ + Shikimate 5-phosphate | cytosol | 2.7.1.71 | WP_088844589.1 | -
3-phosphoshikimate 1-carboxyvinyltransferase | Phosphoenolpyruvate + Shikimate 5-phosphate <-> 5-O-(1-Carboxyvinyl)-3-phosphoshikimate + Phosphate | cytosol | 2.5.1.19 | WP_088843206.1 or WP_088844827.1 | -
Chorismate synthase | 5-O-(1-Carboxyvinyl)-3-phosphoshikimate -> Chorismate + Phosphate | cytosol | 4.2.3.5 | WP_088844163.1 | -
Anthranilate synthase | Chorismate + L-Glutamine -> Anthranilate + L-Glutamate + H+ + Pyruvate | cytosol | 4.1.3.27 | WP_088842663.1 or (WP_088841916.1 and WP_088842662.1) or (WP_088842662.1 and WP_088842663.1) or (WP_088842663.1 and WP_088845404.1) | -
Anthranilate phosphoribosyltransferase | Anthranilate + 5-Phospho-alpha-D-ribose 1-diphosphate -> Diphosphate + N-(5-Phospho-D-ribosyl)anthranilate | cytosol | 2.4.2.18 | WP_088842661.1 or WP_088842663.1 | -
Phosphoribosylanthranilate isomerase (irreversible) | N-(5-Phospho-D-ribosyl)anthranilate -> 1-(2-Carboxyphenylamino)-1-deoxy-D-ribulose 5-phosphate | cytosol | 5.3.1.24 | WP_088842120.1 or WP_088842659.1 | -
Indole-3-glycerol-phosphate synthase | 1-(2-Carboxyphenylamino)-1-deoxy-D-ribulose 5-phosphate + H+ -> C'-(3-Indolyl)-glycerol 3-phosphate + CO2 + H2O | cytosol | 4.1.1.48 | WP_088842659.1 or WP_088842660.1 | -
Tryptophan synthase (indoleglycerol phosphate) | C'-(3-Indolyl)-glycerol 3-phosphate + L-Serine -> Glyceraldehyde 3-phosphate + H2O + L-Tryptophan | cytosol | 4.2.1.20 | WP_088842657.1 | -
Phenylalanine transaminase | 2-Oxoglutarate + L-Phenylalanine <-> L-Glutamate + Phenylpyruvate | cytosol | 2.6.1.9 | WP_088843087.1 or WP_088843624.1 or WP_088844461.1 or WP_088844825.1 | -
Tyrosine transaminase | 2-Oxoglutarate + L-Tyrosine <-> 3-(4-Hydroxyphenyl)pyruvate + L-Glutamate | cytosol | 2.6.1.1, 2.6.1.5, 2.6.1.57 | WP_088843087.1 or WP_088844461.1 or WP_088844825.1 | -
Indolepyruvate ferredoxin oxidoreductase (phenylpyvurate) | Coenzyme A + Phenylpyruvate + Ferredoxin (oxidized form 4:2) <-> CO2 + H+ + Phenylacetyl-CoA + Ferredoxin (reduced form 4:2) | cytosol | - | - | -
Chorismate mutase | Chorismate -> Prephenate | cytosol | 5.4.99.5 | WP_088844823.1 or WP_088844829.1 | -
Prephenate dehydrogenase | Nicotinamide adenine dinucleotide + Prephenate -> 3-(4-Hydroxyphenyl)pyruvate + CO2 + Nicotinamide adenine dinucleotide - reduced | cytosol | 1.3.1.12 | WP_088844827.1 | -
Prephenate dehydratase | H+ + Prephenate -> CO2 + H2O + Phenylpyruvate | cytosol | 4.2.1.91 | WP_088844823.1 | -
Tryptophan synthase (indole) | Indole + L-Serine -> H2O + L-Tryptophan | cytosol | 4.2.1.20 | WP_088842658.1 | -

Genes: WP_088842661.1, WP_088842663.1, WP_088841916.1, WP_088842662.1, WP_088845404.1, WP_088844823.1, WP_088844829.1, WP_088844163.1, WP_088842656.1, WP_088843207.1, WP_088844589.1, WP_088842329.1, WP_088842659.1, WP_088842660.1, WP_088843087.1, WP_088843624.1, WP_088844461.1, WP_088844825.1, WP_088844827.1, WP_088842120.1, WP_088843206.1, WP_088844334.1, WP_088842657.1, WP_088842658.1

Subsystem: Tyrosine, Tryptophan, and Phenylalanine Metabolism